L-lysine degradation via saccharopine pathway in Salipiger thiooxidans

Class: Amino-acid degradation. Proteins placed by automatic annotation (unreviewed entries).

Sub-pathway: glutaryl-CoA from L-lysine
Step 6 of 6: dihydrolipoyllysine-residue succinyltransferase (EC 2.3.1.61). Genes: SAMN04488105_106110 (A0A1G7EWF1)
  N(6)-[(R)-dihydrolipoyl]-L-lysyl-[protein] + succinyl-CoA = N(6)-[(R)-S(8)-succinyldihydrolipoyl]-L-lysyl-[protein] + CoA [RHEA:15213]
